L-histidine degradation into L-glutamate in Pedobacter nutrimenti

Class: Amino-acid degradation. Proteins placed by automatic annotation (unreviewed entries).

Sub-pathway: N-formimidoyl-L-glutamate from L-histidine
Step 1 of 3: histidine ammonia-lyase (EC 4.3.1.3). Genes: B0O44_103384 (A0A318UIP3)
  L-histidine = trans-urocanate + NH4(+) [RHEA:21232]
Step 2 of 3: urocanate hydratase (EC 4.2.1.49). Genes: B0O44_103386 (A0A318UHC4)
  4-imidazolone-5-propanoate = trans-urocanate + H2O [RHEA:13101]
